Peptidoglycan biosynthesis in Rhodomicrobium vannielii ATCC 17100

Class: Cell wall biogenesis. Proteins placed by automatic annotation (unreviewed entries).

Member: D-alanine--D-alanine ligase (EC 6.3.2.4). Genes: ddl (Rvan_2113, E3I237)
  2 D-alanine + ATP = D-alanyl-D-alanine + ADP + phosphate + H(+) [RHEA:11224]
Member: UDP-N-acetylmuramate dehydrogenase (EC 1.3.1.98). Genes: murB (Rvan_2114, E3I238)
  UDP-N-acetyl-alpha-D-muramate + NADP(+) = UDP-N-acetyl-3-O-(1-carboxyvinyl)-alpha-D-glucosamine + NADPH + H(+) [RHEA:12248]
Member: glutamate racemase (EC 5.1.1.3). Genes: murI (Rvan_0808, E3I171)
  L-glutamate = D-glutamate [RHEA:12813]
Member: UDP-N-acetylmuramoyl-L-alanine--D-glutamate ligase (EC 6.3.2.9). Genes: murD (Rvan_2118, E3I242)
  UDP-N-acetyl-alpha-D-muramoyl-L-alanine + D-glutamate + ATP = UDP-N-acetyl-alpha-D-muramoyl-L-alanyl-D-glutamate + ADP + phosphate + H(+) [RHEA:16429]
Member: UDP-N-acetylglucosamine 1-carboxyvinyltransferase (EC 2.5.1.7). Genes: murA (Rvan_0550, E3HYU0)
  phosphoenolpyruvate + UDP-N-acetyl-alpha-D-glucosamine = UDP-N-acetyl-3-O-(1-carboxyvinyl)-alpha-D-glucosamine + phosphate [RHEA:18681]
Member: UDP-N-acetylmuramate--L-alanine ligase (EC 6.3.2.8). Genes: murC (Rvan_2115, E3I239)
  UDP-N-acetyl-alpha-D-muramate + L-alanine + ATP = UDP-N-acetyl-alpha-D-muramoyl-L-alanine + ADP + phosphate + H(+) [RHEA:23372]
Member: UDP-N-acetylmuramoyl-L-alanyl-D-glutamate--2,6-diaminopimelate ligase (EC 6.3.2.13). Genes: murE (Rvan_2121, E3I245)
  UDP-N-acetyl-alpha-D-muramoyl-L-alanyl-D-glutamate + meso-2,6-diaminopimelate + ATP = UDP-N-acetyl-alpha-D-muramoyl-L-alanyl-gamma-D-glutamyl-meso-2,6-diaminopimelate + ADP + phosphate + H(+) [RHEA:23676]
Member: peptidoglycan glycosyltransferase (EC 2.4.99.28). Genes: Rvan_3066 (E3I0F1), Rvan_2277 (E3I3T8), Rvan_2350 (E3I4J2), Rvan_0141 (E3I5S8), mtgA (Rvan_0146, E3I5T3)
  [GlcNAc-(1->4)-Mur2Ac(oyl-L-Ala-gamma-D-Glu-L-Lys-D-Ala-D-Ala)](n)-di-trans,octa-cis-undecaprenyl diphosphate + beta-D-GlcNAc-(1->4)-Mur2Ac(oyl-L-Ala-gamma-D-Glu-L-Lys-D-Ala-D-Ala)-di-trans,octa-cis-undecaprenyl diphosphate = [GlcNAc-(1->4)-Mur2Ac(oyl-L-Ala-gamma-D-Glu-L-Lys-D-Ala-D-Ala)](n+1)-di-trans,octa-cis-undecaprenyl diphosphate + di-trans,octa-cis-undecaprenyl diphosphate + H(+) [RHEA:23708]
Member: UDP-N-acetylmuramoyl-tripeptide--D-alanyl-D-alanine ligase (EC 6.3.2.10). Genes: murF (Rvan_2120, E3I244)
  D-alanyl-D-alanine + UDP-N-acetyl-alpha-D-muramoyl-L-alanyl-gamma-D-glutamyl-meso-2,6-diaminopimelate + ATP = UDP-N-acetyl-alpha-D-muramoyl-L-alanyl-gamma-D-glutamyl-meso-2,6-diaminopimeloyl-D-alanyl-D-alanine + ADP + phosphate + H(+) [RHEA:28374]
Member: phospho-N-acetylmuramoyl-pentapeptide-transferase (EC 2.7.8.13). Genes: mraY (Rvan_2119, E3I243)
  UDP-N-acetyl-alpha-D-muramoyl-L-alanyl-gamma-D-glutamyl-meso-2,6-diaminopimeloyl-D-alanyl-D-alanine + di-trans,octa-cis-undecaprenyl phosphate = di-trans,octa-cis-undecaprenyl diphospho-N-acetyl-alpha-D-muramoyl-L-alanyl-D-glutamyl-meso-2,6-diaminopimeloyl-D-alanyl-D-alanine + UMP [RHEA:28386]
Member: undecaprenyldiphospho-muramoylpentapeptide beta-N-acetylglucosaminyltransferase (EC 2.4.1.227). Genes: murG (Rvan_2116, E3I240)
  di-trans,octa-cis-undecaprenyl diphospho-N-acetyl-alpha-D-muramoyl-L-alanyl-D-glutamyl-meso-2,6-diaminopimeloyl-D-alanyl-D-alanine + UDP-N-acetyl-alpha-D-glucosamine = di-trans,octa-cis-undecaprenyl diphospho-[N-acetyl-alpha-D-glucosaminyl-(1->4)]-N-acetyl-alpha-D-muramoyl-L-alanyl-D-glutamyl-meso-2,6-diaminopimeloyl-D-alanyl-D-alanine + UDP + H(+) [RHEA:31227]
Other members. Genes: Rvan_1680 (E3HYV4), Rvan_1697 (E3HYX0), Rvan_2954 (E3HZP8), Rvan_3013 (E3I099), Rvan_2146 (E3I2L2), Rvan_3366 (E3I2V5), Rvan_0089 (E3I525), Rvan_1264 (E3I576), Rvan_2415 (E3I5B8), murJ (Rvan_0138, E3I5S5), Rvan_2589 (E3I6T6), Rvan_0260 (E3I6Y5), Rvan_0355 (E3I7M5), Rvan_1612 (E3I8F5)
